Tetrahydrofolate interconversion in Pseudochryseolinea flava

Class: One-carbon metabolism. Proteins placed by automatic annotation (unreviewed entries).

Member: glycine hydroxymethyltransferase (EC 2.1.2.1). Genes: glyA (DQQ10_03300, A0A364Y822)
  (6R)-5,10-methylene-5,6,7,8-tetrahydrofolate + glycine + H2O = (6S)-5,6,7,8-tetrahydrofolate + L-serine [RHEA:15481]
Member: methylenetetrahydrofolate reductase (NADH) (EC 1.5.1.54); methylenetetrahydrofolate reductase [NAD(P)H] (EC 1.5.1.20). Genes: metF (DQQ10_10950, A0A364Y5S4)
  (6S)-5-methyl-5,6,7,8-tetrahydrofolate + NAD(+) = (6R)-5,10-methylene-5,6,7,8-tetrahydrofolate + NADH + H(+) [RHEA:19821]
Member: methenyltetrahydrofolate cyclohydrolase (EC 3.5.4.9); methylenetetrahydrofolate dehydrogenase (NADP(+)) (EC 1.5.1.5). Genes: folD (DQQ10_17860, A0A364Y2A9)
  (6R)-5,10-methenyltetrahydrofolate + H2O = (6R)-10-formyltetrahydrofolate + H(+) [RHEA:23700]
  (6R)-5,10-methylene-5,6,7,8-tetrahydrofolate + NADP(+) = (6R)-5,10-methenyltetrahydrofolate + NADPH [RHEA:22812]
